One subsystem of EMBL GEMs Mycobacterium lepromatosis Mx1 22A, a genome-scale metabolic model of Mycobacterium lepromatosis Mx1 22A: 5 reactions and 5 genes.
The model file names no subsystems; reactions are grouped by the subsystem or pathway that their identifiers have in BiGG, VMH, KEGG or MetaCyc, so a group may be only a fragment of its pathway.

reaction | equation | compartment | EC | gene rule | PMID
Glutamine synthetase | ATP + L-Glutamate + Ammonium → ADP + L-Glutamine + H+ + Phosphate | cytosol | 6.3.1.2 | - | -
Glutaminase | L-Glutamine + H2O → L-Glutamate + Ammonium | cytosol | 6.3.5.5 | WP_082082431.1 | -
Glutamate Decarboxylase | L-Glutamate + H+ → 4-Aminobutanoate + CO2 | cytosol | 4.1.1.15 | WP_050038883.1 | -
Glutamate dehydrogenase  NAD | L-Glutamate + H2O + NAD+ → 2-Oxoglutarate + H+ + NADH + Ammonium | cytosol | 1.4.1.4 | WP_045843008.1 | -
Glutamate synthase (NADPH) | 2-Oxoglutarate + L-Glutamine + H+ + NADPH → 2 L-Glutamate + NADP+ | cytosol | 1.4.1.13 | WP_045842210.1 and WP_045842211.1 | -

Subsystem: Glutamate metabolism